A KEGG organism pathway
Organism: Bucephala clangula (common goldeneye) (Eukaryotes > Animals > Birds > Anseriformes)
The steps and any description are KEGG's general ones. This genome's genes are matched to them by orthology.
Only part of this genome's gene assignments is listed here.

## Reactions
L-Tryptophan => L-Formylkynurenine. L-Tryptophan + Oxygen <=> L-Formylkynurenine (R00678, EC 1.13.11.52). Catalysed by indoleamine 2,3-dioxygenase: IDO2 (308453751).
2-Amino-3-carboxymuconate semialdehyde => 2-Aminomuconate semialdehyde. 2-Amino-3-carboxymuconate semialdehyde <=> 2-Aminomuconate semialdehyde + CO2 (R04323, EC 4.1.1.45). Catalysed by aminocarboxymuconate-semialdehyde decarboxylase: ACMSD (308445334).
2-Aminomuconate semialdehyde => 2-Aminomuconate. 2-Aminomuconate semialdehyde + NAD+ + H2O <=> 2-Aminomuconate + H+ + NADH (R03889, EC 1.2.1.32). Catalysed by aminomuconate-semialdehyde dehydrogenase: ALDH8A1 (308456948).
3-Hydroxyanthranilate => Cinnavalininate. 2 3-Hydroxyanthranilate + 4 Oxygen <=> Cinnavalininate + 2 Superoxide + 2 Hydrogen peroxide + 2 H+ (R02670, EC 1.11.1.6). Catalysed by catalase: CAT (308444838).
Indole-3-acetaldehyde => Indole-3-acetate. Indole-3-acetaldehyde + NAD+ + H2O <=> Indole-3-acetate + NADH + H+ (R02678, EC 1.2.1.3). Catalysed by aldehyde dehydrogenase family 9 member A1: ALDH9A1 (308446932).
L-Kynurenine => 4-(2-Aminophenyl)-2,4-dioxobutanoate. L-Kynurenine + 2-Oxoglutarate <=> 4-(2-Aminophenyl)-2,4-dioxobutanoate + L-Glutamate (R01956, EC 2.6.1.7). Catalysed by kynurenine---oxoglutarate transaminase / cysteine-S-conjugate beta-lyase / glutamine---phenylpyruvate transaminase: KYAT3 (308446747), KYAT1 (308451075); kynurenine/2-aminoadipate aminotransferase: AADAT (308442670).
3-Hydroxy-L-kynurenine => 4-(2-Amino-3-hydroxyphenyl)-2,4-dioxobutanoate. 3-Hydroxy-L-kynurenine + 2-Oxoglutarate <=> 4-(2-Amino-3-hydroxyphenyl)-2,4-dioxobutanoate + L-Glutamate (R04171, EC 2.6.1.7). Catalysed by kynurenine---oxoglutarate transaminase / cysteine-S-conjugate beta-lyase / glutamine---phenylpyruvate transaminase: KYAT3, KYAT1; kynurenine/2-aminoadipate aminotransferase: AADAT.
2-Oxoadipate => Glutaryl-CoA. 2-Oxoadipate + CoA + NAD+ <=> Glutaryl-CoA + CO2 + NADH + H+ (R01933, EC 1.2.1.-). Catalysed by dihydrolipoyl dehydrogenase: DLD (308442328); 2-oxoglutarate dehydrogenase E2 component (dihydrolipoamide succinyltransferase): DLST (308444443).
Crotonoyl-CoA => (S)-3-Hydroxybutanoyl-CoA. (S)-3-Hydroxybutanoyl-CoA <=> Crotonoyl-CoA + H2O (R03026, EC 4.2.1.17). Catalysed by enoyl-CoA hydratase: ECHS1 (308445996); enoyl-CoA hydratase / 3-hydroxyacyl-CoA dehydrogenase / 3,2-trans-enoyl-CoA isomerase: EHHADH (308447330); enoyl-CoA hydratase / long-chain 3-hydroxyacyl-CoA dehydrogenase: HADHA (308440481).
(S)-3-Hydroxybutanoyl-CoA => Acetoacetyl-CoA. (S)-3-Hydroxybutanoyl-CoA + NAD+ <=> Acetoacetyl-CoA + NADH + H+ (R01975, EC 1.1.1.35). Catalysed by enoyl-CoA hydratase / 3-hydroxyacyl-CoA dehydrogenase / 3,2-trans-enoyl-CoA isomerase: EHHADH.
5-Hydroxy-L-tryptophan => 5-Hydroxy-N-formylkynurenine. 5-Hydroxy-L-tryptophan + Oxygen <=> 5-Hydroxy-N-formylkynurenine (R02702, EC 1.13.11.52). Catalysed by indoleamine 2,3-dioxygenase: IDO2.
5-Hydroxyindoleacetaldehyde => 5-Hydroxyindoleacetate. 5-Hydroxyindoleacetaldehyde + NAD+ + H2O <=> 5-Hydroxyindoleacetate + H+ + NADH (R04903, EC 1.2.1.3). Catalysed by aldehyde dehydrogenase family 9 member A1: ALDH9A1.
5-Hydroxyindoleacetaldehyde => 5-Hydroxyindoleacetate. 5-Hydroxyindoleacetaldehyde + Oxygen + H2O <=> 5-Hydroxyindoleacetate + Hydrogen peroxide (R04904, EC 1.2.3.1). Catalysed by aldehyde oxidase: AOX1 (308445438).
Serotonin => Formyl-5-hydroxykynurenamine. Serotonin + Oxygen <=> Formyl-5-hydroxykynurenamine (R02909, EC 1.13.11.52). Catalysed by indoleamine 2,3-dioxygenase: IDO2.
Melatonin => Formyl-N-acetyl-5-methoxykynurenamine. Melatonin + Oxygen <=> Formyl-N-acetyl-5-methoxykynurenamine (R03628, EC 1.13.11.52). Catalysed by indoleamine 2,3-dioxygenase: IDO2.
Melatonin => 6-Hydroxymelatonin. Melatonin + [Reduced NADPH---hemoprotein reductase] + Oxygen <=> 6-Hydroxymelatonin + [Oxidized NADPH---hemoprotein reductase] + H2O (R03629, EC 1.14.14.1). Catalysed by cytochrome P450 family 1 subfamily B1: CYP1B1 (308456946).

The pathway described above: Tryptophan metabolism - Bucephala clangula (common goldeneye)
KEGG pathway bcla00380
Class: Metabolism > Amino acid metabolism
